A KEGG organism pathway
Organism: Verrucosispora sp. NA02020 (Prokaryotes > Bacteria > Actinomycetota > Micromonospora)
Derived from the reference map by orthology, which does not show that the pathway is active here.

[Genes]
- arc (HUT12_16985): proteasome ATPase [K13527]
- prcA (HUT12_17015): proteasome subunit alpha [K03432; EC 3.4.25.1]
- HUT12_03900: proteasome protein [K03433; EC 3.4.25.1]
- prcB (HUT12_17010): proteasome subunit beta [K03433; EC 3.4.25.1]

This pathway is Proteasome - Verrucosispora sp. NA02020.
KEGG pathway ver03050
Class: Genetic Information Processing > Folding, sorting and degradation
